S-adenosyl-L-methionine biosynthesis in Bordetella genomosp. 7

Class: Amino-acid biosynthesis. Proteins placed by automatic annotation (unreviewed entries).

Sub-pathway: S-adenosyl-L-methionine from L-methionine
Step 1 of 1: methionine adenosyltransferase (EC 2.5.1.6). Genes: metK (CAL19_17665, A0A261QUU1)
  L-methionine + ATP + H2O = S-adenosyl-L-methionine + phosphate + diphosphate [RHEA:21080]
